A KEGG organism pathway
Organism: Pelobacter propionicus (Prokaryotes > Bacteria > Thermodesulfobacteriota > Pelobacter)
Genes are placed on KEGG's reference pathway by orthology. The organism may not use every step.

Reaction sequence 1:
1. Chorismate => 3-[(1-Carboxyvinyl)oxy]benzoate. Chorismate <=> 3-[(1-Carboxyvinyl)oxy]benzoate + H2O (R10666, EC 4.2.1.151). Catalysed by chorismate dehydratase: Ppro_2019.
2. 3-[(1-Carboxyvinyl)oxy]benzoate => 6-Amino-6-deoxyfutalosine. S-Adenosyl-L-methionine + 3-[(1-Carboxyvinyl)oxy]benzoate + H2O <=> 6-Amino-6-deoxyfutalosine + L-Methionine + HCO3- (R10667, EC 2.5.1.120). Catalysed by aminodeoxyfutalosine synthase: Ppro_3578.
3. 6-Amino-6-deoxyfutalosine => Futalosine. 6-Amino-6-deoxyfutalosine + H2O <=> Futalosine + Ammonia (R10695, EC 3.5.4.40). Catalysed by aminodeoxyfutalosine deaminase: Ppro_3409.
4. Futalosine => Dehypoxanthine futalosine. Futalosine + H2O <=> Dehypoxanthine futalosine + Hypoxanthine (R08587, EC 3.2.2.26). Catalysed by futalosine hydrolase: Ppro_3274.
5. Dehypoxanthine futalosine => Cyclic dehypoxanthine futalosine. Dehypoxanthine futalosine + S-Adenosyl-L-methionine <=> Cyclic dehypoxanthine futalosine + 5'-Deoxyadenosine + L-Methionine (R08588, EC 1.21.98.1). Catalysed by cyclic dehypoxanthinyl futalosine synthase: Ppro_3618.
6. Cyclic dehypoxanthine futalosine => 1,4-Dihydroxy-6-naphthoate. Cyclic dehypoxanthine futalosine <=> 1,4-Dihydroxy-6-naphthoate + Glycerone (R08589, EC 4.1.99.29). Catalysed by 5,8-dihydroxy-2-naphthoate synthase: Ppro_3279.

Further reactions:
- 1,4-Dihydroxy-2-naphthoyl-CoA => 1,4-Dihydroxy-2-naphthoate. 1,4-Dihydroxy-2-naphthoyl-CoA + H2O <=> 1,4-Dihydroxy-2-naphthoate + CoA (R07262, EC 3.1.2.28). Catalysed by 1,4-dihydroxy-2-naphthoyl-CoA hydrolase: Ppro_2603.
- 4-Hydroxybenzoate + all-trans-Polyprenyl diphosphate => 4-Hydroxy-3-polyprenylbenzoate. all-trans-Polyprenyl diphosphate + 4-Hydroxybenzoate <=> 4-Hydroxy-3-polyprenylbenzoate + Diphosphate (R05000, EC 2.5.1.39). Catalysed by 4-hydroxybenzoate polyprenyltransferase: Ppro_0290.
- 2-Methoxy-6-all-trans-polyprenyl-1,4-benzoquinol => 5-Methoxy-2-methyl-3-(all-trans-polyprenyl)benzene-1,4-diol. S-Adenosyl-L-methionine + 2-Methoxy-6-all-trans-polyprenyl-1,4-benzoquinol <=> S-Adenosyl-L-homocysteine + 5-Methoxy-2-methyl-3-(all-trans-polyprenyl)benzene-1,4-diol (R09737, EC 2.1.1.201). Catalysed by demethylmenaquinone methyltransferase / 2-methoxy-6-polyprenyl-1,4-benzoquinol methylase: Ppro_2641.
- Demethylmenaquinol => Menaquinol. Demethylmenaquinol + S-Adenosyl-L-methionine <=> Menaquinol + S-Adenosyl-L-homocysteine (R09736, EC 2.1.1.163). Catalysed by demethylmenaquinone methyltransferase / 2-methoxy-6-polyprenyl-1,4-benzoquinol methylase: Ppro_2641.
- 4-Hydroxy-3-polyprenylbenzoate => 2-Polyprenylphenol. 2-Polyprenylphenol + CO2 <=> 4-Hydroxy-3-polyprenylbenzoate (R04985, EC 4.1.1.98). Catalysed by 4-hydroxy-3-polyprenylbenzoate decarboxylase: Ppro_0291, Ppro_2237; flavin prenyltransferase: Ppro_0289.
- 2-Polyprenyl-6-methoxy-1,4-benzoquinone + S-Adenosyl-L-methionine <=> 2-Polyprenyl-3-methyl-6-methoxy-1,4-benzoquinone + S-Adenosyl-L-homocysteine (R08774). Catalysed by demethylmenaquinone methyltransferase / 2-methoxy-6-polyprenyl-1,4-benzoquinol methylase: Ppro_2641.

This pathway is Ubiquinone and other terpenoid-quinone biosynthesis - Pelobacter propionicus.
KEGG pathway ppd00130
Class: Metabolism > Metabolism of cofactors and vitamins

Ubiquinone (UQ), also called coenzyme Q, and plastoquinone (PQ) are electron carriers in oxidative phosphorylation and photosynthesis, respectively. The quinoid nucleus of ubiquinone is derived from the shikimate pathway; 4-hydroxybenzoate is directly formed from chorismate in bacteria, while it can be formed from either chorismate or tyrosine in yeast. The following biosynthesis of terpenoid moiety involves reactions of prenylation, decarboxylation, and three hydroxylations alternating with three methylations. The order of these reactions are somewhat different between bacteria and yeast. Phylloquinone (vitamin K1), menaquinone (vitamin K2), and tocopherol (vitamin E) are fat-soluble vitamins. Phylloquinone is a compound present in all photosynthetic plants serving as a cofactor for photosystem I-mediated electron transport. Menaquinone is an obligatory component of the electron-transfer pathway in bacteria.

Modules complete in this genome:
- Menaquinone biosynthesis, futalosine pathway (M00930)
